Subunit: TTC9C
Organism: Homo sapiens

Predicted complexes listed under this subunit:
1. TTC9C, FBH1 [hu.MAP3]
2. FBXL14, TTC9C [hu.MAP2]
3. FBXL14, TTC9C, FBH1 [hu.MAP3]